PpGpp biosynthesis in Stenotrophobium rhamnosiphilum

Class: Purine metabolism. Proteins placed by automatic annotation (unreviewed entries).

Sub-pathway: ppGpp from GDP
Step 1 of 1: guanosine-3',5'-bis(diphosphate) 3'-diphosphatase (EC 3.1.7.2). Genes: CJD38_10350 (A0A2T5MGI6)
  guanosine 3',5'-bis(diphosphate) + H2O = GDP + diphosphate + H(+) [RHEA:14253]
